Carbohydrate-active enzymes of one genome, by CAZy family (locus or protein name [GenBank protein]).
Glycoside Hydrolases (GH) in 39 proteins; GlycosylTransferases (GT) in 34 proteins; Carbohydrate Esterases (CE) in 3 proteins; Carbohydrate-Binding Modules (CBM) in 8 proteins

GH1
  G6O64_12385 (AscB) [QJY20447.1]
  G6O64_19495 [QJY21529.1]
  G6O64_11390 (BglA) [QJY20285.1]
  G6O64_06745 (fragment) [QJY22370.1]
GH2
  G6O64_01840 (LacZ) [QJY18789.1]
  G6O64_19795 (UidA) [QJY21579.1]
GH3
  G6O64_15925 (BglX) [QJY21017.1]
  G6O64_22080 (NagZ) [QJY21930.1]
GH4
  G6O64_04730 (MelA) [QJY19229.1]
  G6O64_20465 (CelF) [QJY21688.1]
GH8
  G6O64_07060 (BcsZ) [QJY19598.1]
GH13
  G6O64_17005 (AmyA) [QJY21183.1]
  G6O64_04070 (TreC) [QJY19127.1]
GH23
  G6O64_13520 (MltF) [QJY20615.1]
  G6O64_10385 (MltC) [QJY20134.1]
  G6O64_03430 (SltY) [QJY19037.1]
  G6O64_21750 (EmtA) [QJY21877.1]
GH23+CBM50+CBM50
  G6O64_02215 (MltD) [QJY18847.1]
GH24
  G6O64_17595 [QJY21278.1]
  G6O64_12785 (RrrD) [QJY20507.1]
  G6O64_14605 [QJY20796.1]
  G6O64_24155 [QJY22270.1]
GH25
  G6O64_16125 [QJY21043.1]
GH31
  G6O64_23785 [QJY22207.1]
GH37
  G6O64_08655 (TreF) [QJY19846.1]
GH63
  G6O64_11010 (YgjK) [QJY20226.1]
GH65
  G6O64_18245 (YcjT) [QJY21376.1]
GH73
  G6O64_22205 (FlgJ) [QJY21954.1]
GH77
  G6O64_08755 (MalQ) [QJY19858.1]
GH102
  G6O64_11825 (MltA) [QJY20352.1]
GH103
  G6O64_12460 (MltB) [QJY20460.1]
GH186
  G6O64_22405 (MdoG) [QJY21988.1]
  G6O64_18805 (OpgD) [QJY21446.1]
GHnc
  G6O64_12680 [QJY20496.1]
  G6O64_24920 [QJY22580.1]
  G6O64_22130 (YceG) [QJY21939.1]
GT2
  G6O64_07505 [QJY19675.1]
  G6O64_15255 (ArnC) [QJY20908.1]
  G6O64_16360 (WcaE) [QJY21082.1]
  G6O64_07070 (BcsA) [QJY19600.1]
  G6O64_07470 [QJY19668.1]
  G6O64_16340 (WcaA) [QJY21078.1]
  G6O64_22400 (MdoH) [QJY21987.1]
GT4
  G6O64_16385 (WcaI) [QJY21087.1]
  G6O64_07535 [QJY19681.1]
GT5
  G6O64_08105 (GlgA) [QJY19771.1]
GT8
  G6O64_07510 [QJY19676.1]
  G6O64_07525 (WaaO) [QJY19679.1]
  G6O64_07520 [QJY19678.1]
GT9
  G6O64_07495 (RfaC) [QJY19673.1]
  G6O64_07540 (RfaQ) [QJY19682.1]
  G6O64_07490 (RfaF) [QJY19672.1]
GT19
  G6O64_02370 (LpxB) [QJY18870.1]
GT20
  G6O64_21560 (OtsA) [QJY21848.1]
GT26
  G6O64_06460 (RffM) [QJY19505.1]
GT28
  G6O64_02880 (MurG) [QJY18954.1]
GT30
  G6O64_07545 (WaaA) [QJY19683.1]
GT35
  G6O64_08750 (MalP) [QJY19857.1]
  G6O64_08110 (GlgP) [QJY19772.1]
GT51
  G6O64_09740 (MtgA) [QJY20028.1]
  G6O64_13720 (PbpC) [QJY20649.1]
  G6O64_02555 (MrcB) [QJY18901.1]
  G6O64_08870 (MrcA) [QJY19877.1]
GT56
  G6O64_06470 (RffT) [QJY19507.1]
GT83
  G6O64_15240 (ArnT) [QJY20905.1]
GT119
  G6O64_00400 (MrdB) [QJY18550.1]
  G6O64_02885 (FtsW) [QJY18955.1]
GT120
  G6O64_06465 (WzyE) [QJY19506.1]
GT121
  G6O64_07500 [QJY19674.1]
GTnc
  G6O64_16350 (WcaC) [QJY21080.1]
CE8
  G6O64_24080 [QJY22259.1]
CE9
  G6O64_00200 (NagA) [QJY18519.1]
CE11
  G6O64_02850 (LpxC) [QJY18948.1]
CBM34+GH13
  G6O64_01455 (MalZ) [QJY18724.1]
CBM48+GH13
  G6O64_08090 (GlgB) [QJY19768.1]
  G6O64_08095 (GlgX) [QJY19769.1]
CBM50
  G6O64_12225 (NlpD) [QJY20419.1]
  G6O64_11590 [QJY20319.1]
  G6O64_12645 (KbP) [QJY20490.1]
  G6O64_21200 (MepM) [QJY21800.1]

This is Shigella sonnei L4094.